# Carbohydrate metabolism > nucleotide sugar biosynthesis > UDP-D-glucose 4-epimerase

Organism: Galdieria sulphuraria
Source: MapMan bin assignment (Mercator4 X4, Ensembl Plants 39)

Genes assigned to this bin (1):
- Gasu_12030 (UDP-glucose 4-epimerase)

Identifier: 3.8.8
Parent bin: Carbohydrate metabolism > nucleotide sugar biosynthesis
